Betaine biosynthesis via choline pathway in Stachybotrys chlorohalonatus IBT 40285

Class: Amine and polyamine biosynthesis. Proteins placed by automatic annotation (unreviewed entries).

Sub-pathway: betaine aldehyde from choline (monooxygenase route)
Step 1 of 1: choline monooxygenase (EC 1.14.15.7). Genes: S40285_07064 (A0A084QX46), S40285_07446 (A0A084R128)
  choline + 2 reduced [2Fe-2S]-[ferredoxin] + O2 + 2 H(+) = betaine aldehyde hydrate + 2 oxidized [2Fe-2S]-[ferredoxin] + H2O [RHEA:17769]
